Pentose and glucuronate interconversion in Rubellimicrobium rubrum

Class: Carbohydrate metabolism. Proteins placed by automatic annotation (unreviewed entries).

Member: glucuronate isomerase (EC 5.3.1.12). Genes: uxaC (FHG66_16835, A0A5C4MTL7)
  D-glucuronate = D-fructuronate [RHEA:13049]
  aldehydo-D-galacturonate = keto-D-tagaturonate [RHEA:27702]
Member: mannonate dehydratase (EC 4.2.1.8). Genes: uxuA (FHG66_16875, A0A5C4MNL3), FHG66_05770 (A0A5C4N2Q1), uxuA (FHG66_07570, A0A5C4N3F8)
  D-mannonate = 2-dehydro-3-deoxy-D-gluconate + H2O [RHEA:20097]
